# Selenocompound metabolism - Blattabacterium sp. BPLAN (Periplaneta americana)
KEGG pathway bpi00450
Organism: Blattabacterium sp. BPLAN (Periplaneta americana) (Prokaryotes > Bacteria > Bacteroidota > Blattabacterium)
Projected from a reference pathway through KEGG orthologs, so not all of it need apply to this organism.
Class: Metabolism > Metabolism of other amino acids

Reactions:
- L-Selenocysteine => L-Alanine + Hydrogen selenide. L-Selenocysteine + Reduced acceptor <=> Hydrogen selenide + L-Alanine + Acceptor (R03599, EC 4.4.1.16). Catalysed by cysteine desulfurase / selenocysteine lyase: sufS (BPLAN_608).
- Selenohomocysteine => L-Selenomethionine. Selenohomocysteine + 5-Methyltetrahydropteroyltri-L-glutamate <=> L-Selenomethionine + Tetrahydropteroyltri-L-glutamate (R09365, EC 2.1.1.14). Catalysed by 5-methyltetrahydropteroyltriglutamate--homocysteine methyltransferase: metE (BPLAN_521).
- L-Selenomethionine => Selenomethionyl-tRNA(Met). ATP + L-Selenomethionine + tRNA(Met) <=> AMP + Diphosphate + Selenomethionyl-tRNA(Met) (R04773, EC 6.1.1.10). Catalysed by methionyl-tRNA synthetase: metG (BPLAN_311).
- Selenite => Hydrogen selenide. Hydrogen selenide + 3 NADP+ + 3 H2O <=> Selenite + 3 NADPH + 5 H+ (R03596, EC 1.8.1.9). Catalysed by thioredoxin reductase (NADPH): trxB (BPLAN_588).
- Methylselenic acid => Methaneselenol. 2 NADPH + 2 H+ + Methylselenic acid <=> 2 NADP+ + 2 H2O + Methaneselenol (R09372, EC 1.8.1.9). Catalysed by thioredoxin reductase (NADPH): trxB.
